Protein homeostasis > ubiquitin-proteasome system > ubiquitin-fold protein conjugation > Cullin-based ubiquitylation complexes > CUL3-BTB E3 ubiquitin ligase complexes > BTB/POZ substrate adaptor activities > substate adaptor (BPH1)
Eucalyptus grandis, MapMan bin assignment (PLAZA 5.0)

Identifier: 19.2.2.8.2.2.5
Parent bin: Protein homeostasis > ubiquitin-proteasome system > ubiquitin-fold protein conjugation > Cullin-based ubiquitylation complexes > CUL3-BTB E3 ubiquitin ligase complexes > BTB/POZ substrate adaptor activities

Genes assigned to this bin (1):
- LOC104422331 (BTB/POZ domain-containing protein At3g19850)
